EMBL GEMs Sphingorhabdus marina DSM 22363: Glycolysis
Organism: Sphingorhabdus marina DSM 22363
3 reactions and 1 gene.
The model file names no subsystems; reactions are grouped by the subsystem or pathway that their identifiers have in BiGG, VMH, KEGG or MetaCyc, so a group may be only a fragment of its pathway.

1. Dehydrogluconokinase (2DHGLCK), EC 2.7.1.13
   ATP + 2 H+ + 2-Dehydro-D-gluconate -> ADP + 6-Phospho-2-dehydro-D-gluconate  (cytosol)

2. Phosphogluconate 2 dehydrogenase (PGLCNDH), EC 1.1.1.43
   Nicotinamide adenine dinucleotide phosphate - reduced + 6-Phospho-2-dehydro-D-gluconate <-> 6-Phospho-D-gluconate + 2 H+ + Nicotinamide adenine dinucleotide phosphate  (cytosol)
   Genes: WP_074205255.1

3. GADktpp, EC 1.1.99.3
   Flavin adenine dinucleotide oxidized [cytosol] + D-Gluconate [periplasm] <-> Flavin adenine dinucleotide reduced [cytosol] + 2-Dehydro-D-gluconate [periplasm]